guanosine nucleotides degradation II

Organism: Dioscorea rotundata
Source: DrotundataCyc enzyme list, placed on PMN pathways by enzyme name (computationally predicted pathway/genome database)

Identifier: PWY-6606
Pathway class: Guanosine Nucleotide Degradation
Part of: superpathway of guanosine nucleotides degradation (plants)
Evidence in the reference record: computational

Summary (from the reference record of this pathway):
General Background The distinction between nucleoside degradation and salvage is not always straight forward. A general rule is that degradation pathways start with the nucleotide forms and convert them to simpler forms, eventually leading to complete mineralization, while salvage pathways start with either the nucleoside or the free base form, and convert those to the nucleotide forms. Nucleotide recycling is achieved by a combination of both types - a nucleotide is partially degraded via a degradation pathway, but the products are shuttled into a salvage pathway rather then towrds complete mineralization. About This Pathway In most plants, purine nucleotides are completely degraded to CO2 and ammonia via the ureides S-allantoin and allantoate. This degradation proceeds via the intermediates xanthine and urate. The initial step of GMP degradation in this pathway is the conversion of GMP to guanosine, which can be degraded to xanthine via guanine. The enzyme that converts guanosine to guanine, guanosine deaminase, has been reported in fungi [PMID 7551735] and green plants. A different route from guanosine to xanthine is described in guanosine nucleotides degradation I. xanthine is converted to urate by xanthine dehydrogenase [PMID 14726515], and the latter is converted to S-allantoin as described in urate degradation to allantoin. This plant/fungal pathway is very similar to that found in mammals. However, mammals do not have the enzyme guanosine deaminase (EC 3.5.4.15) and instead use purine nucleoside phosphorylase (EC 2.4.2.1) [PMID 14725335] (see pathway guanosine nucleotides degradation III).

Reactions in order:
1. GMP + H2O => guanosine + phosphate (EC 3.1.3.5; RXN-7609)
   no enzyme is linked to this step in the database
2. guanosine + H2O => D-ribofuranose + guanine (EC 3.2.2.1; RXN0-366)
   no enzyme is linked to this step in the database
3. H+ + H2O + guanine => xanthine + ammonium (EC 3.5.4.3; GUANINE-DEAMINASE-RXN)
   enzyme: guanine deaminase, encoded by DRNTG_26214
4. xanthine + NAD+ + H2O <=> urate + NADH + H+ (EC 1.17.1.4; RXN0-901)
   enzyme: xanthine:NAD+ oxidoreductase, encoded by DRNTG_00168, DRNTG_00169, DRNTG_00171, DRNTG_01647, DRNTG_01648

Genes (6): DRNTG_26214, DRNTG_00168, DRNTG_00169, DRNTG_00171, DRNTG_01647, DRNTG_01648
